Organism: Sphingomonas spermidinifaciens. Proteins placed by automatic annotation (unreviewed entries).

Sub-pathway: (S)-dihydroorotate from bicarbonate
Step 1 of 3: carbamoyl-phosphate synthase (glutamine-hydrolyzing) (EC 6.3.5.5); glutaminase (EC 3.5.1.2). Genes: carA (COC42_00655, A0A2A4B4V2)
  hydrogencarbonate + L-glutamine + 2 ATP + H2O = carbamoyl phosphate + L-glutamate + 2 ADP + phosphate + 2 H(+) [RHEA:18633]
  L-glutamine + H2O = L-glutamate + NH4(+) [RHEA:15889]
Step 1 of 3: carbamoyl-phosphate synthase (glutamine-hydrolyzing) (EC 6.3.5.5); carbamoyl-phosphate synthase (ammonia) (EC 6.3.4.16). Genes: carB (COC42_00665, A0A2A4B5R1)
  hydrogencarbonate + L-glutamine + 2 ATP + H2O = carbamoyl phosphate + L-glutamate + 2 ADP + phosphate + 2 H(+) [RHEA:18633]
  hydrogencarbonate + NH4(+) + 2 ATP = carbamoyl phosphate + 2 ADP + phosphate + 2 H(+) [RHEA:18029]
Step 2 of 3: aspartate carbamoyltransferase (EC 2.1.3.2). Genes: pyrB (COC42_01565, A0A2A4B5A4)
  carbamoyl phosphate + L-aspartate = N-carbamoyl-L-aspartate + phosphate + H(+) [RHEA:20013]

Sub-pathway: orotate from (S)-dihydroorotate (quinone route)
Step 1 of 1: dihydroorotate dehydrogenase (quinone) (EC 1.3.5.2). Genes: pyrD (COC42_00140, A0A2A4B574)
  (S)-dihydroorotate + a quinone = orotate + a quinol [RHEA:30187]

Sub-pathway: UMP from orotate
Step 1 of 2: orotate phosphoribosyltransferase (EC 2.4.2.10). Genes: pyrE (COC42_08855, A0A2A4B8V9)
  orotidine 5'-phosphate + diphosphate = orotate + 5-phospho-alpha-D-ribose 1-diphosphate [RHEA:10380]
Step 2 of 2: orotidine-5'-phosphate decarboxylase (EC 4.1.1.23). Genes: pyrF (COC42_15610, A0A2A4B1P6)
  orotidine 5'-phosphate + H(+) = UMP + CO2 [RHEA:11596]

Pathway: UMP biosynthesis via de novo pathway (pyrimidine metabolism) in Sphingomonas spermidinifaciens.
